Chloroalkane and chloroalkene degradation in Dialister hominis
Subsystem of 2582419.3 (emmamglass/ProbioticsAndWomensHealth), a genome-scale metabolic model of Dialister hominis. It holds 7 reactions and 9 genes.
The model file names no subsystems; reactions are grouped by the subsystem or pathway that their identifiers have in BiGG, VMH, KEGG or MetaCyc, so a group may be only a fragment of its pathway.
Gene identifiers with a prefix, such as dho:Dia5BBH33_15200, appear to be sequence matches in KEGG and can belong to other species.

- 2-Chloroethanal + H2O + NAD ⇌ Chloroacetic acid + NADH + 2 H+ in the cytosol. Chloroacetaldehyde:NAD+ oxidoreductase (EC 1.2.1.-, 1.2.1.3), encoded by dho:Dia5BBH33_15200 or dho:Dia5BBH33_02840.
- Ethyne + H2O + ATP + H+ + Reducedferredoxin ⇌ Ethylene + ADP + Phosphate + Oxidizedferredoxin in the cytosol. Reduced Ferredoxin:Acetylene Oxidoreductase (Atp-Hydrolysing) (EC 1.18.6.1), encoded by rpe:RPE_3190.
- cis-1,3-Dichloropropene + H2O ⇌ H+ + Cl- + cis-3-Chloro-2-propene-1-ol in the cytosol. cis-1,3-Dichloropropene chlorohydrolase (EC 3.8.1.5), encoded by sphb:EP837_03324.
- Dutch liquid + H2O ⇌ 2-Chloroethanol + H+ + Cl- in the cytosol. 1,2-Dichloroethane halidohydrolase (EC 3.8.1.5), encoded by sphb:EP837_03324.
- trans-1,3-Dichloropropene + H2O ⇌ trans-3-Chloro-2-propene-1-ol + H+ + Cl- in the cytosol. trans-1,3-Dichloropropene chlorohydrolase (EC 3.8.1.5), encoded by sphb:EP837_03324.
- cis-3-Chloro-2-propene-1-ol + NAD ⇌ NADH + H+ + cis-3-Chloroallyl aldehyde in the cytosol. cis-3-Chloro-2-propene-1-ol:NAD+ oxidoreductase (EC 1.1.1.1), encoded by srat:FY406_09780 or dho:Dia5BBH33_05480 or lol:LACOL_1047 or sbu:SpiBuddy_2716 or dho:Dia5BBH33_05430.
- cis-3-Chloroallyl aldehyde + H2O → cis-3-Chloroacrylic acid + 3 H+ in the cytosol. rxn06890 (EC 1.2.1.3), encoded by dho:Dia5BBH33_15200 or dho:Dia5BBH33_02840.

Genes: dho:Dia5BBH33_15200, dho:Dia5BBH33_02840, srat:FY406_09780, dho:Dia5BBH33_05480, lol:LACOL_1047, sbu:SpiBuddy_2716, dho:Dia5BBH33_05430, rpe:RPE_3190, sphb:EP837_03324